FMN biosynthesis in Cytobacillus firmus

Class: Cofactor biosynthesis. Proteins placed by automatic annotation (unreviewed entries).

Sub-pathway: FMN from riboflavin (ATP route)
Step 1 of 1: riboflavin kinase (EC 2.7.1.26); FAD synthase (EC 2.7.7.2). Genes: DFO70_103333 (A0A366K2E0)
  riboflavin + ATP = FMN + ADP + H(+) [RHEA:14357]
  FMN + ATP + H(+) = FAD + diphosphate [RHEA:17237]
